(R,R)-butane-2,3-diol biosynthesis in Mycobacterium stomatepiae

Class: Polyol metabolism. Proteins placed by automatic annotation (unreviewed entries).

Sub-pathway: (R,R)-butane-2,3-diol from pyruvate
Step 2 of 3: acetolactate decarboxylase (EC 4.1.1.5). Genes: MSTO_00510 (A0A7I7Q1H1)
  (2S)-2-acetolactate + H(+) = (R)-acetoin + CO2 [RHEA:21580]
